EMBL GEMs Flavobacterium branchiophilum FL 15: Starch and sucrose metabolism
Organism: Flavobacterium branchiophilum FL 15
3 reactions and 3 genes.
The model file names no subsystems; reactions are grouped by the subsystem or pathway that their identifiers have in BiGG, VMH, KEGG or MetaCyc, so a group may be only a fragment of its pathway.

reaction | equation | compartment | EC | gene rule | PMID
BGLA: Beta-glucosidase | H2O + Cellobiose => 2 D-Glucose | cytosol | 3.2.1.74 | WP_014083569.1 | -
MALT: Alpha glucosidase | H2O + Maltose => 2 D-Glucose | cytosol | 3.2.1.20 | WP_014085062.1 | -
MPL: Maltose phosphorylase | Maltose + Phosphate => D-Glucose + Beta D Glucose 1 phosphate | cytosol | 2.4.1.8 | WP_014084853.1 | -

Genes: WP_014083569.1, WP_014085062.1, WP_014084853.1